# Bacterial chemotaxis - Geomonas oryzisoli
KEGG pathway ger02030
Organism: Geomonas oryzisoli (Prokaryotes > Bacteria > Thermodesulfobacteriota > Geomonas)
Projected from a reference pathway through KEGG orthologs, so not all of it need apply to this organism.
Class: Cellular Processes > Cell motility

Chemotaxis is the process by which cells sense chemical gradients in their environment and then move towards more favorable conditions. In chemotaxis, events at the receptors control autophosphorylation of the CheA histidine kinase, and the phosphohistidine is the substrate for the response regulator CheY, which catalyzes the transfer of the phosphoryl group to a conserved aspartate. The resulting CheY-P can interact with the switch mechanism in the motor. This interaction causes a change in behavior, such as in direction or speed of rotation of flagella.

Interactions and regulation (reference wiring, genes placed by orthology)
Key: -> activation, -| inhibition, => induced expression, =| repressed expression, --- binding, -+- dissociation, ..> indirect effect, -/- lost interaction, ... state change.
KP004_02390 [cheA] group (KP004_02390 [cheA], KP004_03005 [cheA], KP004_05940 [cheA], KP004_09145 [cheA], KP004_10870 [cheA], KP004_12180 [cheA], KP004_14125 [cheA], KP004_14995 [cheA], KP004_19045 [cheA]) -> KP004_00930 [cheY] group (KP004_00930 [cheY], KP004_02395 [cheY], KP004_03000 [cheY], KP004_03055 [cheY], KP004_05965 [cheY], KP004_10175 [cheY], KP004_10880 [cheY], KP004_12185 [cheY], KP004_14130 [cheY], KP004_14135 [cheY], KP004_18385 [cheY], KP004_19890 [cheY], KP004_10215 [cheY]); cheB group (cheB, KP004_03045 [cheB], KP004_12165 [cheB], KP004_14095 [cheB], KP004_15020 [cheB], KP004_19060 [cheB], KP004_20140 [cheB], KP004_18020 [cheBR]); KP004_02855 [cheV] (phosphorylation)
cheB group -> KP004_01540 [mcp] group (KP004_01540 [mcp], KP004_02405 [mcp], KP004_02680 [mcp], KP004_03315 [mcp], KP004_04030 [mcp], KP004_04600 [mcp], KP004_04815 [mcp], KP004_04825 [mcp], KP004_05740 [mcp], KP004_05930 [mcp], KP004_06545 [mcp], KP004_06595 [mcp], KP004_08765 [mcp], KP004_08940 [mcp], KP004_09345 [mcp], KP004_10210 [mcp], KP004_11255 [mcp], KP004_11345 [mcp], KP004_13110 [mcp], KP004_14085 [mcp], KP004_14400 [mcp], KP004_15005 [mcp], KP004_16220 [mcp], KP004_17350 [mcp], KP004_17365 [mcp], KP004_18565 [mcp], KP004_18570 [mcp], KP004_19795 [mcp], KP004_20925 [mcp], KP004_20950 [mcp]) (demethylation, inhibition)
KP004_01540 [mcp] group -> the complex of KP004_02400 [cheW] group (KP004_02400 [cheW], KP004_03015 [cheW], KP004_03025 [cheW], KP004_04820 [cheW], KP004_09155 [cheW], KP004_09165 [cheW], KP004_10125 [cheW], KP004_10860 [cheW], KP004_14120 [cheW], KP004_15000 [cheW], KP004_19040 [cheW]) + KP004_02390 [cheA] group
KP004_00930 [cheY] group ..> the complex of fliN + fliM + fliG
KP004_00930 [cheY] group -+- KP004_02385 [cheC]
KP004_02385 [cheC] --- KP004_12170 [cheD]/KP004_13145 [cheD]/KP004_15015 [cheD]
KP004_12170 [cheD]/KP004_13145 [cheD]/KP004_15015 [cheD] -> KP004_01540 [mcp] group
the complex of fliN + fliM + fliG ..> the complex of KP004_00080 [motA] + KP004_00085 [motB]/KP004_03285 [motB]
KP004_02410 [cheR] group (KP004_02410 [cheR], KP004_03040 [cheR], KP004_05920 [cheR], KP004_06420 [cheR], KP004_09160 [cheR], KP004_12175 [cheR], KP004_14100 [cheR], KP004_14110 [cheR], KP004_15010 [cheR], KP004_19050 [cheR], KP004_18020 [cheBR]) -> KP004_01540 [mcp] group (methylation, inhibition)
KP004_04125 [cheX]/KP004_18380 [cheX]/KP004_20975 [cheX] -| KP004_00930 [cheY] group (dephosphorylation)
fliN -| KP004_00930 [cheY] group (dephosphorylation)

Genes
KP004_01540: HAMP domain-containing protein [K03406]
KP004_02405: methyl-accepting chemotaxis protein [K03406]
KP004_02680: HAMP domain-containing protein [K03406]
KP004_03315: methyl-accepting chemotaxis protein [K03406]
KP004_04030: MCP four helix bundle domain-containing protein [K03406]
KP004_04600: methyl-accepting chemotaxis protein [K03406]
KP004_04815: MCP four helix bundle domain-containing protein [K03406]
KP004_04825: MCP four helix bundle domain-containing protein [K03406]
KP004_05740: methyl-accepting chemotaxis protein [K03406]
KP004_05930: MCP four helix bundle domain-containing protein [K03406]
KP004_06545: cache domain-containing protein [K03406]
KP004_06595: MCP four helix bundle domain-containing protein [K03406]
KP004_08765: methyl-accepting chemotaxis protein [K03406]
KP004_08940: MCP four helix bundle domain-containing protein [K03406]
KP004_09345: MCP four helix bundle domain-containing protein [K03406]
KP004_10210: methyl-accepting chemotaxis protein [K03406]
KP004_11255: methyl-accepting chemotaxis protein [K03406]
KP004_11345: chemotaxis protein [K03406]
KP004_13110: methyl-accepting chemotaxis protein [K03406]
KP004_14085: methyl-accepting chemotaxis protein [K03406]
KP004_14400: cache domain-containing protein [K03406]
KP004_15005: cache domain-containing protein [K03406]
KP004_16220: methyl-accepting chemotaxis protein [K03406]
KP004_17350: methyl-accepting chemotaxis protein [K03406]
KP004_17365: methyl-accepting chemotaxis protein [K03406]
KP004_18565: CHASE3 domain-containing protein [K03406]
KP004_18570: methyl-accepting chemotaxis protein [K03406]
KP004_19795: bacteriohemerythrin [K03406]
KP004_20925: methyl-accepting chemotaxis protein [K03406]
KP004_20950: methyl-accepting chemotaxis protein [K03406]
KP004_02390: chemotaxis protein CheA [K03407; EC 2.7.13.3]
KP004_03005: chemotaxis protein CheA [K03407; EC 2.7.13.3]
KP004_05940: chemotaxis protein CheA [K03407; EC 2.7.13.3]
KP004_09145: response regulator [K03407; EC 2.7.13.3]
KP004_10870: hybrid sensor histidine kinase/response regulator [K03407; EC 2.7.13.3]
KP004_12180: chemotaxis protein CheA [K03407; EC 2.7.13.3]
KP004_14125: chemotaxis protein CheA [K03407; EC 2.7.13.3]
KP004_14995: chemotaxis protein CheW [K03407; EC 2.7.13.3]
KP004_19045: chemotaxis protein CheA [K03407; EC 2.7.13.3]
KP004_02400: chemotaxis protein CheW [K03408]
KP004_03015: chemotaxis protein CheW [K03408]
KP004_03025: chemotaxis protein CheW [K03408]
KP004_04820: chemotaxis protein CheW [K03408]
KP004_09155: chemotaxis protein CheW [K03408]
KP004_09165: chemotaxis protein CheW [K03408]
KP004_10125: chemotaxis protein CheW [K03408]
KP004_10860: chemotaxis protein CheW [K03408]
KP004_14120: chemotaxis protein CheW [K03408]
KP004_15000: chemotaxis protein CheW [K03408]
KP004_19040: chemotaxis protein CheW [K03408]
KP004_00930: response regulator [K03413]
KP004_02395: response regulator [K03413]
KP004_03000: response regulator [K03413]
KP004_03055: response regulator [K03413]
KP004_05965: response regulator [K03413]
KP004_10175: response regulator [K03413]
KP004_10880: response regulator [K03413]
KP004_12185: response regulator [K03413]
KP004_14130: response regulator [K03413]
KP004_14135: response regulator [K03413]
KP004_18385: response regulator [K03413]
KP004_19890: response regulator [K03413]
KP004_10215: response regulator [K03413]
KP004_02385: chemotaxis protein CheC [K03410]
KP004_04125: chemotaxis protein CheX [K03409]
KP004_18380: chemotaxis protein CheX [K03409]
KP004_20975: chemotaxis protein CheX [K03409]
KP004_03045: chemotaxis response regulator protein-glutamate methylesterase [K03412; EC 3.1.1.61, 3.5.1.44]
cheB (KP004_09140): chemotaxis-specific protein-glutamate methyltransferase CheB [K03412; EC 3.1.1.61, 3.5.1.44]
cheB (KP004_10875): chemotaxis-specific protein-glutamate methyltransferase CheB [K03412; EC 3.1.1.61, 3.5.1.44]
KP004_12165: chemotaxis response regulator protein-glutamate methylesterase [K03412; EC 3.1.1.61, 3.5.1.44]
KP004_14095: chemotaxis response regulator protein-glutamate methylesterase [K03412; EC 3.1.1.61, 3.5.1.44]
KP004_15020: chemotaxis response regulator protein-glutamate methylesterase [K03412; EC 3.1.1.61, 3.5.1.44]
KP004_19060: chemotaxis response regulator protein-glutamate methylesterase [K03412; EC 3.1.1.61, 3.5.1.44]
KP004_20140: chemotaxis protein CheB [K03412; EC 3.1.1.61, 3.5.1.44]
KP004_18020: PAS domain-containing protein [K13924; EC 2.1.1.80, 3.1.1.61]
KP004_02855: chemotaxis protein [K03415]
KP004_12170: chemotaxis protein CheD [K03411; EC 3.5.1.44]
KP004_13145: chemotaxis protein CheD [K03411; EC 3.5.1.44]
KP004_15015: histidine kinase [K03411; EC 3.5.1.44]
KP004_02410: protein-glutamate O-methyltransferase CheR [K00575; EC 2.1.1.80]
KP004_03040: protein-glutamate O-methyltransferase CheR [K00575; EC 2.1.1.80]
KP004_05920: chemotaxis protein CheR [K00575; EC 2.1.1.80]
KP004_06420: hypothetical protein [K00575; EC 2.1.1.80]
KP004_09160: chemotaxis protein CheR [K00575; EC 2.1.1.80]
KP004_12175: protein-glutamate O-methyltransferase [K00575; EC 2.1.1.80]
KP004_14100: protein-glutamate O-methyltransferase CheR [K00575; EC 2.1.1.80]
KP004_14110: protein-glutamate O-methyltransferase CheR [K00575; EC 2.1.1.80]
KP004_15010: methyltransferase domain-containing protein [K00575; EC 2.1.1.80]
KP004_19050: protein-glutamate O-methyltransferase CheR [K00575; EC 2.1.1.80]
fliG (KP004_18345): flagellar motor switch protein FliG [K02410]
fliM (KP004_18295): flagellar motor switch protein FliM [K02416]
fliN (KP004_18290): flagellar motor switch protein FliN [K02417]
KP004_00080: flagellar motor protein [K02556]
KP004_00085: OmpA family protein [K02557]
KP004_03285: OmpA family protein [K02557]

Compounds on the reference map, across all species
L-Aspartate; Dipeptide; D-Ribose; D-Galactose; Maltose; Serine

Related pathways
Flagellar assembly
